glycolate and glyoxylate degradation II

Organism: Miscanthus sinensis
Source: MsinensisCyc enzyme list, placed on PMN pathways by enzyme name (computationally predicted pathway/genome database)

Identifier: GLYOXDEG-PWY
Synonyms: glyoxylate degradation
Pathway class: Glycolate Degradation
Evidence in the reference record: experimental

Summary (from the reference record of this pathway):
General background: Glycolate as an intermediate of the photorespiration pathway as well as glyoxylate an compound involved in the glyoxylate cycle are compounds that can branch off from those pathways. Both compounds are recycled as carbon and energy source in the glycolate and glyoxylate degradation (this pathway) which channels the metabolism towards the TCA cycle II (plants and fungi), the central component of carbohydrate metabolism. About the pathway: The two reactions of this pathway are embedded in other pathways as well (see photorespiration, glyoxylate cycle). The first step is catalyzed by glycolate dehydrogenase, the enzyme that oxidizes glycolate and forms glyoxylate. It has not been ruled out that the enzyme might be involved in other catalytic activities in vivo as well [PMID 14966218]. The second step is carried out by malate synthase, one of the key enzymes in the glyoxylate cycle. The enzyme has been identified in Arabidopsis and shown to be partially dispensable for lipid utilization and gluconeogenesis in Arabidopsis seedlings [PMID 15272001]. Usually the enzyme participates in storage lipid mobilization in germinating seeds and seedlings of higher plants by catalyzing the condensation of glyoxylate and acetyl coenzyme A to form malate [PMID 2914930].

Reaction steps:
1. an oxidized electron carrier + glycolate => a reduced two electron carrier + glyoxylate (EC 1.1.99.14; GLYCOLATEDEHYDRO-RXN)
   enzyme: glycolate dehydrogenase, encoded by Misin03G004500, Misin03G007200, Misin03G004300, Misin07G001900
2. acetyl-CoA + H2O + glyoxylate => H+ + (S)-malate + coenzyme A (EC 2.3.3.9; MALSYN-RXN)
   enzyme: malate synthase A, encoded by Misin11G121200, Misin12G126200, Misin13G185900

Genes (7): Misin03G004500, Misin03G007200, Misin03G004300, Misin07G001900, Misin11G121200, Misin12G126200, Misin13G185900
